Protein translocation > mitochondrion > outer mitochondrion membrane TOM translocation system > component Tom22
Lupinus albus, MapMan bin assignment (PLAZA 5.0)

Identifier: 23.2.1.4
Parent bin: Protein translocation > mitochondrion > outer mitochondrion membrane TOM translocation system

Genes assigned to this bin (3):
- Lalb_Chr03g0036961
- Lalb_Chr19g0128521
- Lalb_Chr21g0314111
